Pyridoxine 5'-phosphate biosynthesis in Chelydra serpentina

Class: Cofactor biosynthesis. Proteins placed by automatic annotation (unreviewed entries).

Sub-pathway: pyridoxine 5'-phosphate from D-erythrose 4-phosphate
Step 3 of 5: phosphoserine transaminase (EC 2.6.1.52). Genes: ENSCSRG00000010327.1 (A0A8C3SDL4)
  O-phospho-L-serine + 2-oxoglutarate = 3-phosphooxypyruvate + L-glutamate [RHEA:14329]
